Tyrosine, Tryptophan, and Phenylalanine Metabolism in Micromonospora avicenniae DSM 45758
Subsystem of EMBL GEMs Micromonospora avicenniae DSM 45758, a genome-scale metabolic model of Micromonospora avicenniae DSM 45758. It holds 19 reactions and 21 genes.
The model file names no subsystems; reactions are grouped by the subsystem or pathway that their identifiers have in BiGG, VMH, KEGG or MetaCyc, so a group may be only a fragment of its pathway.

reaction | equation | compartment | EC | gene rule | PMID
3-deoxy-D-arabino-heptulosonate 7-phosphate synthetase | D-Erythrose 4-phosphate + H2O + Phosphoenolpyruvate → 2-Dehydro-3-deoxy-D-arabino-heptonate 7-phosphate + Phosphate | cytosol | 2.5.1.54 | WP_076467936.1 or WP_076472451.1 | -
3-dehydroquinate synthase | 2-Dehydro-3-deoxy-D-arabino-heptonate 7-phosphate → 3-Dehydroquinate + Phosphate | cytosol | 4.2.3.4 | WP_076472891.1 | -
3-dehydroquinate dehydratase, irreversible | 3-Dehydroquinate → 3-Dehydroshikimate + H2O | cytosol | 4.2.1.10 | WP_076472890.1 or WP_076473390.1 | -
Shikimate dehydrogenase | 3-Dehydroshikimate + H+ + NADPH ⇌ NADP+ + Shikimate | cytosol | 1.1.1.282 | WP_076472900.1 | -
Shikimate kinase | ATP + Shikimate → ADP + H+ + Shikimate 5-phosphate | cytosol | 2.7.1.71 | WP_076472940.1 | -
3-phosphoshikimate 1-carboxyvinyltransferase | Phosphoenolpyruvate + Shikimate 5-phosphate ⇌ 5-O-(1-Carboxyvinyl)-3-phosphoshikimate + Phosphate | cytosol | 2.5.1.19 | WP_076466511.1 or WP_076472122.1 | -
Chorismate synthase | 5-O-(1-Carboxyvinyl)-3-phosphoshikimate → Chorismate + Phosphate | cytosol | 4.2.3.5 | WP_076472892.1 | -
Anthranilate synthase | Chorismate + L-Glutamine → Anthranilate + L-Glutamate + H+ + Pyruvate | cytosol | 4.1.3.27 | WP_076467794.1 | -
Anthranilate phosphoribosyltransferase | Anthranilate + 5-Phospho-alpha-D-ribose 1-diphosphate → Diphosphate + N-(5-Phospho-D-ribosyl)anthranilate | cytosol | 2.4.2.18 | WP_076468012.1 | -
Phosphoribosylanthranilate isomerase (irreversible) | N-(5-Phospho-D-ribosyl)anthranilate → 1-(2-Carboxyphenylamino)-1-deoxy-D-ribulose 5-phosphate | cytosol | 5.3.1.24 | WP_076467830.1 | -
Indole-3-glycerol-phosphate synthase | 1-(2-Carboxyphenylamino)-1-deoxy-D-ribulose 5-phosphate + H+ → C'-(3-Indolyl)-glycerol 3-phosphate + CO2 + H2O | cytosol | 4.1.1.48 | WP_076467791.1 | -
Tryptophan synthase (indoleglycerol phosphate) | C'-(3-Indolyl)-glycerol 3-phosphate + L-Serine → Glyceraldehyde 3-phosphate + H2O + L-Tryptophan | cytosol | 4.2.1.20 | WP_076467788.1 and WP_076467789.1 | -
Tryptophan synthase (indoleglycerol phosphate) | C'-(3-Indolyl)-glycerol 3-phosphate → Glyceraldehyde 3-phosphate + Indole | cytosol | 4.2.1.20 | WP_076467788.1 and WP_076467789.1 | -
Tryptophan synthase (indole) | Indole + L-Serine → H2O + L-Tryptophan | cytosol | 4.2.1.20 | WP_076467788.1 and WP_076467789.1 | -
Phenylalanine transaminase | 2-Oxoglutarate + L-Phenylalanine ⇌ L-Glutamate + Phenylpyruvate | cytosol | 2.6.1.9 | WP_076466512.1 or WP_076467811.1 or WP_076468488.1 or WP_076473873.1 | -
Tyrosine transaminase | 2-Oxoglutarate + L-Tyrosine ⇌ 3-(4-Hydroxyphenyl)pyruvate + L-Glutamate | cytosol | 2.6.1.1, 2.6.1.5, 2.6.1.57 | WP_076466512.1 or WP_076467811.1 or WP_076473873.1 | -
Chorismate mutase | Chorismate → Prephenate | cytosol | 5.4.99.5 | - | -
Prephenate dehydrogenase | NAD+ + Prephenate → 3-(4-Hydroxyphenyl)pyruvate + CO2 + NADH | cytosol | 1.3.1.12 | WP_076466511.1 | -
Prephenate dehydratase | H+ + Prephenate → CO2 + H2O + Phenylpyruvate | cytosol | 4.2.1.91 | WP_076468365.1 | -